# Diabetic cardiomyopathy - Neophocaena asiaeorientalis asiaeorientalis (Yangtze finless porpoise)
KEGG pathway nasi05415
Organism: Neophocaena asiaeorientalis asiaeorientalis (Yangtze finless porpoise) (Eukaryotes > Animals > Mammals > Artiodactyla)
Genes are placed on KEGG's reference pathway by orthology. The organism may not use every step.
Class: Human Diseases > Cardiovascular disease

Diabetic cardiomyopathy has been defined as left ventricular dysfunction that occurs among patients with diabetes mellitus independent of a recognized cause such as coronary artery disease or hypertension. The pathogenesis of diabetic cardiomyopathy broadly involves hyperglycemia, increased circulating fatty acids, and insulin resistance contributing to reactive oxygen species (ROS) generation, mitochondrial dysfunction, impaired calcium metabolism, Renin-Angiotensin System (RAS) activation, and altered substrate metabolism. These effects result in cardiac fibrosis, hypertrophy, cardiomyocyte death, contractile dysfunction, endothelial cell damage and eventually heart failure. In the process of cardiac fibrosis, cardiac fibroblasts are the final effector cell.

## Interactions and regulation (reference wiring, genes placed by orthology)
- UDP-N-acetyl-alpha-D-glucosamine activates CAMK2A group (CAMK2A, CAMK2G, CAMK2D, CAMK2B), TNNI3 and PLN.
- UDP-N-acetyl-alpha-D-glucosamine inhibits SP1.
- CAMK2A group activates RYR2.
- SP1 indirectly activates ATP2A3/ATP2A1/ATP2A2.
- PRKCB indirectly activates NFKB1/RELA.
- NFKB1/RELA induces expression of MMP2/MMP9, COL1A1/COL1A2/COL3A1 and TGFB1/TGFB2/TGFB3.
- NFKB1/RELA indirectly activates AGT, REN and 112405044 [CMA1].
- [Protein]-N(epsilon)-(carboxymethyl)lysine/[Protein]-N(epsilon)-(carboxyethyl)lysine/[Protein]-pyrraline indirectly activates NFKB1/RELA.
- [Protein]-N(epsilon)-(carboxymethyl)lysine/[Protein]-N(epsilon)-(carboxyethyl)lysine/[Protein]-pyrraline activates AGER.
- AGER indirectly activates MAPK12 group (MAPK12, MAPK11, MAPK14, MAPK13), the complex of CYBB + CYBA + NCF1 + NCF2 + RAC1/RAC2 + NCF4, NFKB1/RELA and MAPK8/MAPK10/MAPK9.
- REN activates Angiotensin I.
- Hydrogen peroxide/Superoxide indirectly activates NFKB1/RELA.
- 112405044 [CMA1] activates Angiotensin II.
- AGTR1 indirectly activates the complex of CYBB + CYBA + NCF1 + NCF2 + RAC1/RAC2 + NCF4.
- Fatty acid activates PPARA.
- PPARA induces expression of CPT1B, PDK2/PDK3/PDK4 and 112390457 [CD36]/112390458 [CD36].
- INS activates INSR.
- INSR activates IRS1 by phosphorylation.
- IRS1 has lost its interaction with PIK3CD group (PIK3CD, PIK3CB, PIK3CA, PIK3R3, PIK3R1, PIK3R2).
- PIK3CD group has lost its interaction with Phosphatidylinositol-3,4,5-trisphosphate.
- Phosphatidylinositol-3,4,5-trisphosphate activates AKT3/AKT1/AKT2.
- AKT3/AKT1/AKT2 indirectly activates MTOR.
- AKT3/AKT1/AKT2 activates TBC1D4 by phosphorylation.
- AKT3/AKT1/AKT2 has lost its interaction with GSK3B.
- GSK3B inhibits GYS2/GYS1 by phosphorylation.
- GYS2/GYS1 activates Starch.
- PTEN inhibits Phosphatidylinositol-3,4,5-trisphosphate by dephosphorylation.
- N-Acylsphingosine activates PRKCA/PRKCD, PTPA, PPP1CB/PPP1CA/PPP1CC, CTSD and PRKCZ.
- PRKCA/PRKCD inhibits IRS1 by phosphorylation.
- PDK2/PDK3/PDK4 inhibits PDHA2/PDHA1/PDHB.
- Hydrogen peroxide activates VDAC1 group (VDAC1, VDAC3, SLC25A31, SLC25A5, SLC25A4, SLC25A6, PPIF, 112406956 [VDAC2], 112391027 [VDAC3]).
- Hydrogen peroxide/Superoxide indirectly activates PRKCA/PRKCB/PRKCG.
- PRKCA/PRKCB/PRKCG indirectly inhibits NOS3.
- NOS3 activates Nitric oxide.
- UDP-N-acetyl-alpha-D-glucosamine inhibits NOS3.
- PARP1 inhibits GAPDH.
- TGFB1/TGFB2/TGFB3 activates TGFBR1/TGFBR2.
- TGFBR1/TGFBR2 activates SMAD2/SMAD3.
- SMAD2/SMAD3 induces expression of TGFB1/TGFB2/TGFB3, COL1A1/COL1A2/COL3A1 and MMP2/MMP9.
- 112410212 [ACE]/112410213 [ACE] activates Angiotensin II.
- Angiotensin II activates AGTR1.
- AGTR1 indirectly activates PLCB2 group (PLCB2, PLCB3, PLCB1, PLCB4).
- D-Glucose indirectly activates PRKCB.
- PRKCB indirectly activates TGFB1/TGFB2/TGFB3, COL1A1/COL1A2/COL3A1 and MMP2/MMP9.
- Diacylglycerol activates PLCB2 group and PRKCB.
- D-Glucose indirectly inhibits G6PD.
- G6PD has lost its interaction with NADPH.
- GSR has lost its interaction with Glutathione.

## Genes
- G6PD (112400452): glucose-6-phosphate 1-dehydrogenase [K00036; EC 1.1.1.49, 1.1.1.363]
- GAPDH (112391848): glyceraldehyde-3-phosphate dehydrogenase [K00134; EC 1.2.1.12]
- PDHA2 (112393810): LOW QUALITY PROTEIN: pyruvate dehydrogenase E1 component subunit alpha, testis-specific form, mitochondrial [K00161; EC 1.2.4.1]
- PDHA1 (112394989): pyruvate dehydrogenase E1 component subunit alpha, somatic form, mitochondrial [K00161; EC 1.2.4.1]
- PDHB (112400505): pyruvate dehydrogenase E1 component subunit beta, mitochondrial [K00162; EC 1.2.4.1]
- SDHA (112390876): succinate dehydrogenase [ubiquinone] flavoprotein subunit, mitochondrial isoform X1 [K00234; EC 1.3.5.1]
- SDHB (112402686): succinate dehydrogenase [ubiquinone] iron-sulfur subunit, mitochondrial [K00235; EC 1.3.5.1]
- SDHC (112407909): succinate dehydrogenase cytochrome b560 subunit, mitochondrial isoform X1 [K00236]
- SDHD (112405719): succinate dehydrogenase [ubiquinone] cytochrome b small subunit, mitochondrial [K00237]
- GSR (112413139): glutathione reductase (NADPH) [K00383; EC 1.8.1.7]
- UQCRFS1 (112401142): cytochrome b-c1 complex subunit Rieske, mitochondrial [K00411; EC 7.1.1.8]
- CYC1 (112397075): cytochrome c1, heme protein, mitochondrial [K00413]
- UQCRC1 (112403809): cytochrome b-c1 complex subunit 1, mitochondrial isoform X1 [K00414]
- UQCRC2 (112399364): cytochrome b-c1 complex subunit 2, mitochondrial [K00415]
- UQCRH (112400398): cytochrome b-c1 complex subunit 6, mitochondrial isoform X1 [K00416]
- 112398719: cytochrome b-c1 complex subunit 7-like [K00417]
- UQCRB (112407331): cytochrome b-c1 complex subunit 7 isoform X1 [K00417]
- UQCRQ (112401388): cytochrome b-c1 complex subunit 8 [K00418]
- UQCR10 (112415117): cytochrome b-c1 complex subunit 9 [K00419]
- UQCR11 (112396394): cytochrome b-c1 complex subunit 10 [K00420]
- GYS2 (112391784): glycogen [starch] synthase, liver [K00693; EC 2.4.1.11]
- GYS1 (112415516): glycogen [starch] synthase, muscle isoform X1 [K00693; EC 2.4.1.11]
- GFPT1 (112395126): glutamine--fructose-6-phosphate aminotransferase [isomerizing] 1 [K00820; EC 2.6.1.16]
- GFPT2 (112413395): glutamine--fructose-6-phosphate aminotransferase [isomerizing] 2 isoform X1 [K00820; EC 2.6.1.16]
- PDK2 (112398479): pyruvate dehydrogenase kinase, isozyme 2 isoform X1 [K00898; EC 2.7.11.2]
- PDK3 (112400723): pyruvate dehydrogenase kinase, isozyme 3 isoform X1 [K00898; EC 2.7.11.2]
- PDK4 (112414561): pyruvate dehydrogenase kinase, isozyme 4 [K00898; EC 2.7.11.2]
- PIK3CD (112402798): phosphatidylinositol 4,5-bisphosphate 3-kinase catalytic subunit delta isoform isoform X1 [K00922; EC 2.7.1.153]
- PIK3CB (112403325): phosphatidylinositol 4,5-bisphosphate 3-kinase catalytic subunit beta isoform [K00922; EC 2.7.1.153]
- PIK3CA (112406349): LOW QUALITY PROTEIN: phosphatidylinositol 4,5-bisphosphate 3-kinase catalytic subunit alpha isoform [K00922; EC 2.7.1.153]
- PTEN (112399575): phosphatidylinositol 3,4,5-trisphosphate 3-phosphatase and dual-specificity protein phosphatase PTEN [K01110; EC 3.1.3.16, 3.1.3.48, 3.1.3.67]
- 112410212: LOW QUALITY PROTEIN: angiotensin-converting enzyme-like protein Ace3 [K01283; EC 3.4.15.1]
- 112410213: angiotensin-converting enzyme-like [K01283; EC 3.4.15.1]
- 112405044: chymase [K01329; EC 3.4.21.39]
- CTSD (112402229): cathepsin D [K01379; EC 3.4.23.5]
- REN (112403454): renin [K01380; EC 3.4.23.15]
- MMP2 (112401290): matrix metalloproteinase-2 (gelatinase A) [K01398; EC 3.4.24.24]
- MMP9 (112400878): matrix metalloproteinase-9 [K01403; EC 3.4.24.35]
- ATP5PB (112413021): ATP synthase F(0) complex subunit B1, mitochondrial [K02127]
- ATP5MC3 (112391537): ATP synthase F(0) complex subunit C3, mitochondrial [K02128]
- ATP5MC2 (112394257): ATP synthase F(0) complex subunit C2, mitochondrial [K02128]
- ATP5MC1 (112398819): ATP synthase F(0) complex subunit C1, mitochondrial [K02128]
- ATP5PF (112390936): ATP synthase-coupling factor 6, mitochondrial [K02131]
- ATP5F1A (112392832): ATP synthase subunit alpha, mitochondrial [K02132]
- ATP5F1B (112394303): ATP synthase subunit beta, mitochondrial [K02133; EC 7.1.2.2]
- ATP5F1E (112402934): ATP synthase subunit epsilon, mitochondrial [K02135]
- ATP5F1C (112391122): ATP synthase subunit gamma, mitochondrial isoform X1 [K02136]
- ATP5PO (112408626): ATP synthase subunit O, mitochondrial [K02137]
- ATP5PD (112410517): ATP synthase subunit d, mitochondrial [K02138]
- COX4I1 (112393437): cytochrome c oxidase subunit 4 isoform 1, mitochondrial [K02263]
- COX5A (112410961): cytochrome c oxidase subunit 5A, mitochondrial isoform X1 [K02264]
- COX5B (112398970): cytochrome c oxidase subunit 5B, mitochondrial [K02265]
- COX6A1 (112397274): cytochrome c oxidase subunit 6A1, mitochondrial [K02266]
- COX6A2 (112399312): cytochrome c oxidase subunit 6A2, mitochondrial [K02266]
- COX6B1 (112392309): cytochrome c oxidase subunit 6B1 [K02267]
- 112394363: cytochrome c oxidase subunit 6C-like [K02268]
- 112398864: cytochrome c oxidase subunit 6C-like [K02268]
- COX6C (112407288): cytochrome c oxidase subunit 6C [K02268]
- 112413993: cytochrome c oxidase subunit 6C-like [K02268]
- COX7A2 (112390829): cytochrome c oxidase subunit 7A2, mitochondrial [K02270]
- COX7A1 (112392299): cytochrome c oxidase subunit 7A1, mitochondrial [K02270]
- COX7A2L (112405272): cytochrome c oxidase subunit 7A-related protein, mitochondrial [K02270]
- 112390686: cytochrome c oxidase subunit 7B2, mitochondrial-like [K02271]
- 112390687: cytochrome c oxidase subunit 7B2, mitochondrial-like [K02271]
- COX7B (112400382): cytochrome c oxidase subunit 7B, mitochondrial [K02271]
- COX7C (112392581): cytochrome c oxidase subunit 7C, mitochondrial [K02272]
- COX8A (112402273): cytochrome c oxidase subunit 8A, mitochondrial [K02273]
- NFKB1 (112393728): nuclear factor NF-kappa-B p105 subunit isoform X1 [K02580]
- PIK3R3 (112400438): phosphatidylinositol 3-kinase regulatory subunit gamma [K02649]
- PIK3R1 (112404930): phosphatidylinositol 3-kinase regulatory subunit alpha isoform X1 [K02649]
- PIK3R2 (112414874): phosphatidylinositol 3-kinase regulatory subunit beta [K02649]
- PRKCA (112410312): protein kinase C alpha type [K02677; EC 2.7.11.13]
- GSK3B (112415982): glycogen synthase kinase-3 beta isoform X1 [K03083; EC 2.7.11.26]
- NDUFS1 (112395231): NADH-ubiquinone oxidoreductase 75 kDa subunit, mitochondrial [K03934; EC 7.1.1.2]
- NDUFS2 (112407930): NADH dehydrogenase [ubiquinone] iron-sulfur protein 2, mitochondrial [K03935; EC 7.1.1.2]
- NDUFS3 (112402152): NADH dehydrogenase [ubiquinone] iron-sulfur protein 3, mitochondrial [K03936; EC 7.1.1.2]
- NDUFS4 (112396567): NADH dehydrogenase [ubiquinone] iron-sulfur protein 4, mitochondrial [K03937]
- NDUFS5 (112395486): NADH dehydrogenase [ubiquinone] iron-sulfur protein 5 [K03938]
- NDUFS6 (112390907): NADH dehydrogenase [ubiquinone] iron-sulfur protein 6, mitochondrial [K03939]
- NDUFS7 (112396332): LOW QUALITY PROTEIN: NADH dehydrogenase [ubiquinone] iron-sulfur protein 7, mitochondrial [K03940; EC 7.1.1.2]
- NDUFS8 (112402525): NADH dehydrogenase [ubiquinone] iron-sulfur protein 8, mitochondrial [K03941; EC 7.1.1.2]
- NDUFV1 (112402423): NADH dehydrogenase [ubiquinone] flavoprotein 1, mitochondrial isoform X1 [K03942; EC 7.1.1.2]
- 112404308: LOW QUALITY PROTEIN: NADH dehydrogenase [ubiquinone] flavoprotein 2, mitochondrial-like [K03943; EC 7.1.1.2]
- NDUFV2 (112412202): NADH dehydrogenase [ubiquinone] flavoprotein 2, mitochondrial isoform X1 [K03943; EC 7.1.1.2]
- NDUFV3 (112408591): NADH dehydrogenase [ubiquinone] flavoprotein 3, mitochondrial isoform X1 [K03944]
- NDUFA1 (112404044): NADH dehydrogenase [ubiquinone] 1 alpha subcomplex subunit 1 [K03945]
- NDUFA2 (112404389): NADH dehydrogenase [ubiquinone] 1 alpha subcomplex subunit 2 [K03946]
- COXFA4L2 (112394284): NADH dehydrogenase [ubiquinone] 1 alpha subcomplex subunit 4-like 2 [K03948]
- 112397996: cytochrome c oxidase subunit NDUFA4-like [K03948]
- COXFA4 (112414589): cytochrome c oxidase subunit NDUFA4 [K03948]
- NDUFA5 (112408227): NADH dehydrogenase [ubiquinone] 1 alpha subcomplex subunit 5 isoform X1 [K03949]
- NDUFA6 (112394690): NADH dehydrogenase [ubiquinone] 1 alpha subcomplex subunit 6 [K03950]
- NDUFA7 (112400130): NADH dehydrogenase [ubiquinone] 1 alpha subcomplex subunit 7 [K03951]
- NDUFA8 (112411425): NADH dehydrogenase [ubiquinone] 1 alpha subcomplex subunit 8 [K03952]
- NDUFA9 (112391782): NADH dehydrogenase [ubiquinone] 1 alpha subcomplex subunit 9, mitochondrial [K03953]
- NDUFA10 (112409216): NADH dehydrogenase [ubiquinone] 1 alpha subcomplex subunit 10, mitochondrial [K03954]
- NDUFAB1 (112399448): acyl carrier protein, mitochondrial [K03955]
- NDUFA11 (112400192): NADH dehydrogenase [ubiquinone] 1 alpha subcomplex subunit 11 [K03956]
- NDUFB1 (112393871): NADH dehydrogenase [ubiquinone] 1 beta subcomplex subunit 1 [K03957]
- 112406732: NADH dehydrogenase [ubiquinone] 1 beta subcomplex subunit 1 [K03957]
- NDUFB2 (112398101): NADH dehydrogenase [ubiquinone] 1 beta subcomplex subunit 2, mitochondrial [K03958]
- NDUFB3 (112407866): NADH dehydrogenase [ubiquinone] 1 beta subcomplex subunit 3 [K03959]
- NDUFB4 (112416055): NADH dehydrogenase [ubiquinone] 1 beta subcomplex subunit 4 [K03960]
- NDUFB5 (112406354): NADH dehydrogenase [ubiquinone] 1 beta subcomplex subunit 5, mitochondrial isoform X1 [K03961]
- NDUFB6 (112405478): NADH dehydrogenase [ubiquinone] 1 beta subcomplex subunit 6 isoform X1 [K03962]
- NDUFB7 (112414932): NADH dehydrogenase [ubiquinone] 1 beta subcomplex subunit 7 [K03963]
- NDUFB8 (112393039): NADH dehydrogenase [ubiquinone] 1 beta subcomplex subunit 8, mitochondrial [K03964]
- NDUFB9 (112396997): NADH dehydrogenase [ubiquinone] 1 beta subcomplex subunit 9 isoform X1 [K03965]
- NDUFB10 (112409395): NADH dehydrogenase [ubiquinone] 1 beta subcomplex subunit 10 isoform X1 [K03966]
- NDUFC1 (112399795): NADH dehydrogenase [ubiquinone] 1 subunit C1, mitochondrial [K03967]
- NDUFC2 (112402670): NADH dehydrogenase [ubiquinone] 1 subunit C2-like [K03968]
- AGTR1 (112415934): type-1 angiotensin II receptor [K04166]
- TGFBR2 (112398737): TGF-beta receptor type-2 [K04388; EC 2.7.11.30]
- RAC1 (112399896): ras-related C3 botulinum toxin substrate 1 [K04392]
- MAPK8 (112395723): mitogen-activated protein kinase 8 isoform X1 [K04440; EC 2.7.11.24]
- MAPK10 (112412478): mitogen-activated protein kinase 10 isoform X1 [K04440; EC 2.7.11.24]
- MAPK9 (112413113): mitogen-activated protein kinase 9 isoform X1 [K04440; EC 2.7.11.24]
- MAPK12 (112394646): mitogen-activated protein kinase 12 isoform X1 [K04441; EC 2.7.11.24]
- MAPK11 (112394700): mitogen-activated protein kinase 11 [K04441; EC 2.7.11.24]
- MAPK14 (112413792): mitogen-activated protein kinase 14 isoform X1 [K04441; EC 2.7.11.24]
- MAPK13 (112413934): mitogen-activated protein kinase 13 isoform X1 [K04441; EC 2.7.11.24]
- AKT3 (112405757): RAC-gamma serine/threonine-protein kinase isoform X1 [K04456; EC 2.7.11.1]
- AKT1 (112408453): RAC-alpha serine/threonine-protein kinase [K04456; EC 2.7.11.1]
- AKT2 (112415459): RAC-beta serine/threonine-protein kinase [K04456; EC 2.7.11.1]
- SMAD2 (112407460): mothers against decapentaplegic homolog 2 [K04500]
- CAMK2A (112391103): calcium/calmodulin-dependent protein kinase type II subunit alpha [K04515; EC 2.7.11.17]
- CAMK2G (112396793): calcium/calmodulin-dependent protein kinase type II subunit gamma isoform X1 [K04515; EC 2.7.11.17]
- CAMK2D (112400110): calcium/calmodulin-dependent protein kinase type II subunit delta [K04515; EC 2.7.11.17]
- CAMK2B (112401050): calcium/calmodulin-dependent protein kinase type II subunit beta [K04515; EC 2.7.11.17]
- INS (112402369): insulin [K04526]
- INSR (112400209): insulin receptor isoform X1 [K04527; EC 2.7.10.1]
- TGFBR1 (112392633): TGF-beta receptor type-1 isoform X1 [K04674; EC 2.7.11.30]
- SP1 (112394040): transcription factor Sp1 [K04684]
- RELA (112402272): transcription factor p65 [K04735]
- RYR2 (112410748): ryanodine receptor 2 [K04962]
- PLN (112409157): phospholamban [K05852]
- ATP2A3 (112392609): sarcoplasmic/endoplasmic reticulum calcium ATPase 3 isoform X1 [K05853; EC 7.2.2.10]
- ATP2A1 (112399328): sarcoplasmic/endoplasmic reticulum calcium ATPase 1 [K05853; EC 7.2.2.10]
- ATP2A2 (112408746): sarcoplasmic/endoplasmic reticulum calcium ATPase 2 [K05853; EC 7.2.2.10]
- PLCB2 (112391181): 1-phosphatidylinositol 4,5-bisphosphate phosphodiesterase beta-2 isoform X1 [K05858; EC 3.1.4.11]
- PLCB3 (112402291): 1-phosphatidylinositol 4,5-bisphosphate phosphodiesterase beta-3 [K05858; EC 3.1.4.11]
- PLCB1 (112412530): 1-phosphatidylinositol 4,5-bisphosphate phosphodiesterase beta-1 [K05858; EC 3.1.4.11]
- PLCB4 (112412538): 1-phosphatidylinositol 4,5-bisphosphate phosphodiesterase beta-4 [K05858; EC 3.1.4.11]
- VDAC1 (112399681): voltage-dependent anion-selective channel protein 1 [K05862]
- SLC25A31 (112399780): LOW QUALITY PROTEIN: ADP/ATP translocase 4 [K05863]
- SLC25A5 (112404045): ADP/ATP translocase 2 [K05863]
- SLC25A4 (112409707): ADP/ATP translocase 1 [K05863]
- SLC25A6 (112415236): ADP/ATP translocase 3 [K05863]
- PRKCD (112400532): protein kinase C delta type isoform X1 [K06068; EC 2.7.11.13]
- COL1A1 (112399950): collagen alpha-1(I) chain [K06236]
- COL1A2 (112414553): collagen alpha-2(I) chain [K06236]
- 112390457: platelet glycoprotein 4 [K06259]
- 112390458: platelet glycoprotein 4-like isoform X1 [K06259]
- PPP1CB (112390556): serine/threonine-protein phosphatase PP1-beta catalytic subunit [K06269; EC 3.1.3.16]
- PPP1CA (112402102): serine/threonine-protein phosphatase PP1-alpha catalytic subunit [K06269; EC 3.1.3.16]
- PPP1CC (112408799): serine/threonine-protein phosphatase PP1-gamma catalytic subunit isoform X1 [K06269; EC 3.1.3.16]
- SLC2A4 (112390428): solute carrier family 2, facilitated glucose transporter member 4 isoform X1 [K07191]
- MTOR (112402675): serine/threonine-protein kinase mTOR isoform X1 [K07203; EC 2.7.11.1]
- PPARA (112394582): peroxisome proliferator-activated receptor alpha [K07294]
- SLC2A1 (112399527): solute carrier family 2, facilitated glucose transporter member 1 [K07299]
- RAC2 (112410787): ras-related C3 botulinum toxin substrate 2 [K07860]
- CYBA (112393500): cytochrome b-245 light chain [K08009]
- NCF2 (112391168): neutrophil cytosol factor 2 isoform X1 [K08010]
- NCF1 (112401116): neutrophil cytosol factor 1 isoform X1 [K08011]
- NCF4 (112410773): neutrophil cytosolic factor 4 [K08012]
- CPT2 (112395846): carnitine O-palmitoyltransferase 2 [K08766; EC 2.3.1.21]
- PPIF (112396496): peptidyl-prolyl cis-trans isomerase F, mitochondrial [K09565; EC 5.2.1.8]
- AGT (112413621): angiotensinogen [K09821]
- NDUFB11 (112402591): NADH dehydrogenase [ubiquinone] 1 beta subcomplex subunit 11, mitochondrial [K11351]
- NDUFA12 (112405799): NADH dehydrogenase [ubiquinone] 1 alpha subcomplex subunit 12 [K11352]
- NDUFA13 (112414924): LOW QUALITY PROTEIN: NADH dehydrogenase [ubiquinone] 1 alpha subcomplex subunit 13 [K11353]
- TNNI3 (112406404): troponin I, cardiac muscle [K12044]
- NOS3 (112405905): nitric oxide synthase, endothelial [K13242; EC 1.14.13.39]
- TGFB1 (112415266): transforming growth factor beta-1 isoform X1 [K13375]
- TGFB2 (112395811): transforming growth factor beta-2 isoform X1 [K13376]
- TGFB3 (112394874): transforming growth factor beta-3 [K13377]
- 112406956: LOW QUALITY PROTEIN: voltage-dependent anion-selective channel protein 2-like [K15040]
- 112391027: LOW QUALITY PROTEIN: voltage-dependent anion-selective channel protein 3-like [K15041]
- VDAC3 (112413211): voltage-dependent anion-selective channel protein 3 [K15041]
- IRS1 (112396733): insulin receptor substrate 1 [K16172]
- PTPA (112411196): serine/threonine-protein phosphatase 2A activator isoform X1 [K17605]
- TBC1D4 (112405508): TBC1 domain family member 4 isoform X1 [K17902]
- PRKCZ (112409910): LOW QUALITY PROTEIN: protein kinase C zeta type [K18952; EC 2.7.11.13]
- CPT1B (112394647): carnitine O-palmitoyltransferase 1, muscle isoform [K19523; EC 2.3.1.21]
- PRKCB (112399411): protein kinase C beta type isoform X1 [K19662; EC 2.7.11.13]
- PRKCG (112397907): protein kinase C gamma type [K19663; EC 2.7.11.13]
- COL3A1 (112392123): collagen type III alpha [K19720]
- AGER (112395381): advanced glycosylation end product-specific receptor isoform X1 [K19722]
- CYBB (112414233): cytochrome b-245 heavy chain isoform X1 [K21421; EC 1.-.-.-]
- MPC1 (112399635): mitochondrial pyruvate carrier 1 [K22138]
- MPC1L (112409624): mitochondrial pyruvate carrier 1 [K22138]
- MPC2 (112398035): mitochondrial pyruvate carrier 2 [K22139]
- SMAD3 (112393136): mothers against decapentaplegic homolog 3 isoform X1 [K23605]
- PARP1 (112395736): poly [ADP-ribose] polymerase 1 [K24070; EC 2.4.2.30]
